DNA replication in Microbacterium lacticum

Class: Genetic information processing. Proteins placed by automatic annotation (unreviewed entries).

Member: ribonucleoside-diphosphate reductase (EC 1.17.4.1). Genes: FHX68_1198 (A0A4Y3UL41), FHX68_1199 (A0A4Y3ULR3)
  a 2'-deoxyribonucleoside 5'-diphosphate + [thioredoxin]-disulfide + H2O = a ribonucleoside 5'-diphosphate + [thioredoxin]-dithiol [RHEA:23252]
